One subsystem of AGORA2 Cloacibacterium normanense DSM 15886, a genome-scale metabolic model of Cloacibacterium normanense DSM 15886, version 2.01: 10 reactions and 11 genes.

1. Acetyl Coenzyme A C-Acetyltransferase, EC 2.3.1.9
   2 Acetyl-CoA ⇌ Acetoacetyl-CoA + CoA  (cytosol)
   Genes: (BLT24_RS08345 or BLT24_RS02200) or (BLT24_RS08345 or BLT24_RS02200 or BLT24_RS08255)

2. anthranilate synthase, EC 4.1.3.27
   chorismate + L-glutamine → anthranilate + L-glutamate + H+ + Pyruvate  (cytosol)
   Genes: BLT24_RS05090 and BLT24_RS05085

3. anthranilate phosphoribosyltransferase, EC 2.4.2.18
   anthranilate + 5-Phospho-alpha-D-ribose 1-diphosphate → Diphosphate + N-(5-Phospho-D-ribosyl)anthranilate  (cytosol)
   Genes: BLT24_RS05080

4. phosphoribosylanthranilate isomerase, EC 5.3.1.24
   N-(5-Phospho-D-ribosyl)anthranilate ⇌ 1-(2-Carboxyphenylamino)-1-deoxy-D-ribulose 5-phosphate  (cytosol)
   Genes: BLT24_RS05070

5. indole-3-glycerol-phosphate synthase, EC 4.1.1.48
   1-(2-Carboxyphenylamino)-1-deoxy-D-ribulose 5-phosphate + H+ → C-(3-Indolyl)-glycerol 3-phosphate + CO2 + H2O  (cytosol)
   Genes: BLT24_RS05075

6. tryptophan synthase (indoleglycerol phosphate), EC 4.2.1.20
   C-(3-Indolyl)-glycerol 3-phosphate + L-serine → Glyceraldehyde 3-phosphate + H2O + L-tryptophan  (cytosol)
   Genes: BLT24_RS05055 and BLT24_RS05065

7. (1S,2R)-1-C-(indol-3-yl)glycerol 3-phosphate, EC 4.2.1.20
   C-(3-Indolyl)-glycerol 3-phosphate ⇌ Glyceraldehyde 3-phosphate + Indole  (cytosol)
   Genes: BLT24_RS05065 and BLT24_RS05055

8. tryptophan synthase (indole), EC 4.2.1.122, 4.2.1.20
   Indole + L-serine → H2O + L-tryptophan  (cytosol)
   Genes: BLT24_RS05055 and BLT24_RS05065

9. Tryptophanase (L-tryptophan) irreversible
   H2O + L-tryptophan → Indole + Ammonium + Pyruvate  (cytosol)
   Genes: BLT24_RS04155

10. anthranilate synthase 2, EC 4.1.3.27
   chorismate + Ammonium → anthranilate + H2O + H+ + Pyruvate  (cytosol)
   Genes: BLT24_RS05090 and BLT24_RS05085

Genes: BLT24_RS08345, BLT24_RS02200, BLT24_RS08255, BLT24_RS05080, BLT24_RS05090, BLT24_RS05085, BLT24_RS05075, BLT24_RS05070, BLT24_RS04155, BLT24_RS05055, BLT24_RS05065

Subsystem: Tryptophan metabolism